Aeromonas_bestiarum_S12_bc12_testmultiplegenomes (TheMEMOLab/SalmonMicrobialGenomeAtlas_SMGA): Nitrogen metabolism
Organism: Aeromonas bestiarum
3 reactions and 2 genes.

1. NADH:hydroxylamine oxidoreductase (HAMNOR)
   Water + Nicotinamide adenine dinucleotide + Ammonium <-> 2 proton + Hydroxylamine + Nicotinamide adenine dinucleotide - reduced  (cytosol)
   Genes: Aeromonas_bestiarum_S12_bc12__testmultiplegenomes.RAST.CDS.3316

2. nitric oxide dioxygenase (NODOx), EC 1.14.12.17
   Nicotinamide adenine dinucleotide - reduced + 2 Nitric oxide + 2 O2 -> proton + Nicotinamide adenine dinucleotide + 2 Nitrate  (cytosol)
   Genes: Aeromonas_bestiarum_S12_bc12__testmultiplegenomes.RAST.CDS.3809

3. nitric oxide dioxygenase (NODOy), EC 1.14.12.17
   Nicotinamide adenine dinucleotide phosphate - reduced + 2 Nitric oxide + 2 O2 -> proton + Nicotinamide adenine dinucleotide phosphate + 2 Nitrate  (cytosol)
   Genes: Aeromonas_bestiarum_S12_bc12__testmultiplegenomes.RAST.CDS.3809